Gluconeogenesis in Nostoc punctiforme PCC 73102

Class: Carbohydrate biosynthesis. Proteins placed by automatic annotation (unreviewed entries).

Member: pyruvate, water dikinase (EC 2.7.9.2). Genes: Npun_R6166 (B2IVZ1), Npun_F0017 (B2J2C8)
  pyruvate + ATP + H2O = phosphoenolpyruvate + AMP + phosphate + 2 H(+) [RHEA:11364]
